Organism: Bifidobacterium mongoliense DSM 21395. Proteins placed by automatic annotation (unreviewed entries).

Sub-pathway: UDP from UMP (UMPK route)
Step 1 of 1: UMP kinase (EC 2.7.4.22). Genes: pyrH (BMON_0697, A0A087C0J3)
  UMP + ATP = UDP + ADP [RHEA:24400]

Sub-pathway: CTP from UDP
Step 2 of 2: CTP synthase (glutamine hydrolyzing) (EC 6.3.4.2). Genes: pyrG (BMON_0259, A0A087CAT5)
  UTP + L-glutamine + ATP + H2O = CTP + L-glutamate + ADP + phosphate + 2 H(+) [RHEA:26426]
  UTP + NH4(+) + ATP = CTP + ADP + phosphate + 2 H(+) [RHEA:16597]
  L-glutamine + H2O = L-glutamate + NH4(+) [RHEA:15889]

Pathway: CTP biosynthesis via de novo pathway (pyrimidine metabolism) in Bifidobacterium mongoliense DSM 21395.
